Organism: Lolium perenne
Source: MapMan bin assignment (PLAZA 5.0)

Genes assigned to this bin (4):
V3.Lp_chr5_0G12594, V3.Lp_chr6_0G5356, V3.Lp_chr7_0.1G2750, V3.Lp_chr7_0.1G5618

MapMan bin: Protein homeostasis > ubiquitin-proteasome system > membrane-associated protein degradation > ER-associated protein degradation (ERAD) > delivery to proteasome > ubiquitin shuttling factor (RAD23)
Identifier: 19.2.4.2.4.1
Parent bin: Protein homeostasis > ubiquitin-proteasome system > membrane-associated protein degradation > ER-associated protein degradation (ERAD) > delivery to proteasome
